FoF1-type ATP synthase in Thermodesulfatator indicus DSM 15286

Genome GCF_000217795.1 (Thermodesulfobacteriota); 8 of 12 orthologous groups present.

- AtpA, FoF1-type ATP synthase, alpha subunit (COG0056; EC 7.1.2.2): THEIN_RS06775 (WP_013907941.1, 513 aa)
- AtpD, FoF1-type ATP synthase, beta subunit (COG0055; EC 7.1.2.2): THEIN_RS06785 (WP_013907943.1, 474 aa)
- AtpG, FoF1-type ATP synthase, gamma subunit (COG0224; EC 7.1.2.2): THEIN_RS06780 (WP_013907942.1, 294 aa)
- AtpH, FoF1-type ATP synthase, delta subunit (COG0712; EC 7.1.2.2): THEIN_RS06770 (WP_013907940.1, 183 aa)
- AtpC, FoF1-type ATP synthase, epsilon subunit (COG0355; EC 7.1.2.2): THEIN_RS06790 (WP_013907944.1, 140 aa)
- AtpB, FoF1-type ATP synthase, membrane subunit a (COG0356; EC 7.1.2.2): THEIN_RS06645 (WP_013907915.1, 248 aa)
- AtpF, FoF1-type ATP synthase, membrane subunit b or b' (COG0711; EC 7.1.2.2): THEIN_RS06760 (WP_013907938.1, 141 aa), THEIN_RS06765 (WP_013907939.1, 215 aa)
- AtpE, FoF1-type ATP synthase, membrane subunit c/Archaeal/vacuolar-type H+-ATPase, subunit K (COG0636; EC 7.1.2.2): THEIN_RS06650 (WP_013907916.1, 116 aa)
Not found in this genome: AtpI (COG3312), AtpZ (COG5336), Atp1 (COG5756), AtpR (COG5757)
